Xanthomonas campestris pv. campestris 55-1
==========================================

Carbohydrate-active enzymes of this genome, by CAZy family (locus or protein name [GenBank protein]).
Taxonomy ID: 340
Lineage: cellular organisms; Bacteria; Pseudomonadati; Pseudomonadota; Gammaproteobacteria; Lysobacterales; Lysobacteraceae; Xanthomonas; Xanthomonas campestris
Glycoside Hydrolases (GH) in 99 proteins; GlycosylTransferases (GT) in 51 proteins; Polysaccharide Lyases (PL) in 6 proteins; Carbohydrate Esterases (CE) in 9 proteins; Carbohydrate-Binding Modules (CBM) in 16 proteins

GH1
  JH267_19390 [WDK53631.1]
GH2
  JH267_21580 [WDK56260.1]
  JH267_05495 [WDK55017.1]
  JH267_06930 [WDK55267.1]
  JH267_15320 [WDK52930.1]
GH3
  JH267_16200 [WDK53080.1]
  JH267_21520 [WDK56259.1]
  JH267_06925 [WDK55266.1]
  JH267_15355 (fragment) [WDK52936.1]
  JH267_14555 [WDK52791.1]
  JH267_20000 [WDK53736.1]
  JH267_12620 [WDK52449.1]
  JH267_15185 (NagZ) [WDK52904.1]
GH5
  JH267_00485 [WDK54153.1]
  JH267_00470 [WDK55934.1]
  JH267_12605 [WDK52446.1]
  JH267_00475 [WDK54151.1]
GH5+CBM2
  JH267_03770 [WDK54707.1]
GH5+CBM63
  JH267_03690 [WDK54695.1]
GH6
  JH267_05505 (fragment) [WDK55019.1]
  JH267_03695 [WDK55985.1]
GH9
  JH267_09525 [WDK55715.1]
GH10
  JH267_21575 [WDK54012.1]
  JH267_21590 [WDK54014.1]
GH12
  JH267_04465 [WDK54829.1]
  JH267_04460 [WDK54828.1]
GH13
  JH267_17955 [WDK56199.1]
  JH267_01205 [WDK54269.1]
  JH267_09090 [WDK55642.1]
  JH267_04560 [WDK56000.1]
  JH267_01210 (TreS) [WDK54270.1]
  JH267_09055 [WDK55636.1]
  JH267_02595 (TreY) [WDK54511.1]
GH15
  JH267_06195 [WDK55144.1]
  JH267_16260 [WDK53092.1]
  JH267_20935 [WDK53900.1]
GH16
  JH267_15670 [WDK52988.1]
GH18
  JH267_06940 [WDK55269.1]
GH20
  JH267_06935 [WDK55268.1]
GH23
  JH267_08620 [WDK55559.1]
  JH267_04325 [WDK54805.1]
  JH267_09855 [WDK55773.1]
GH23+CBM50
  JH267_16735 [WDK53165.1]
GH28
  JH267_10155 [WDK55831.1]
  JH267_04055 [WDK55992.1]
GH29
  JH267_15350 [WDK52935.1]
  JH267_06945 [WDK55270.1]
GH30
  JH267_16265 [WDK53093.1]
GH31
  JH267_12715 [WDK52466.1]
GH33
  JH267_06835 [WDK55255.1]
GH35
  JH267_09400 [WDK55695.1]
  JH267_06910 [WDK55264.1]
  JH267_12720 [WDK52467.1]
GH37
  JH267_03725 (TreA) [WDK54700.1]
GH39
  JH267_20845 [WDK53882.1]
GH43
  JH267_09435 [WDK56075.1]
  JH267_21610 [WDK54017.1]
GH43+CBM91
  JH267_21515 [WDK56258.1]
  JH267_21300 [WDK53965.1]
  JH267_01295 [WDK54282.1]
  JH267_15725 [WDK52998.1]
GH51
  JH267_15655 [WDK52985.1]
GH53
  JH267_15315 [WDK52929.1]
  JH267_03430 [WDK54652.1]
GH67
  JH267_21500 [WDK56257.1]
GH73
  JH267_11760 (FlgJ) [WDK52299.1]
GH74
  JH267_12730 [WDK52469.1]
GH77
  JH267_02590 [WDK54510.1]
GH84
  JH267_11335 [WDK52223.1]
GH92
  JH267_04640 [WDK54861.1]
  JH267_00205 [WDK54104.1]
  JH267_06915 [WDK55265.1]
  JH267_16245 [WDK53089.1]
GH94
  JH267_21365 [WDK56254.1]
GH95
  JH267_12710 [WDK52465.1]
GH97
  JH267_09075 [WDK55639.1]
  JH267_05490 [WDK55016.1]
GH103
  JH267_04060 (MltB) [WDK54757.1]
  JH267_21800 [WDK54045.1]
GH113
  JH267_18320 [WDK53440.1]
GH121
  JH267_09430 [WDK55700.1]
GH125
  JH267_06920 [WDK56035.1]
GH144
  JH267_10475 [WDK55887.1]
GH146
  JH267_09455 [WDK55704.1]
GH158
  JH267_18005 [WDK53384.1]
GH186
  JH267_21730 [WDK54038.1]
GHnc
  JH267_15400 [WDK56164.1]
  JH267_05775 [WDK55070.1]
  JH267_09015 [WDK55630.1]
  JH267_18845 [WDK53533.1]
  JH267_16540 (MltG) [WDK53132.1]
  JH267_04065 [WDK54758.1]
GT1
  JH267_20270 [WDK53782.1]
  JH267_09240 [WDK55668.1]
GT2
  JH267_07075 [WDK56038.1]
  JH267_18340 [WDK53443.1]
  JH267_19625 [WDK53669.1]
  JH267_18330 [WDK53441.1]
  JH267_09230 [WDK55666.1]
  JH267_20965 [WDK53905.1]
  JH267_18655 [WDK53500.1]
  JH267_16600 (fragment) [WDK53141.1]
  JH267_19240 [WDK53602.1]
  JH267_20205 [WDK53771.1]
  JH267_13130 [WDK52542.1]
  JH267_03800 (MdoH) [WDK54713.1]
GT2+GT2
  JH267_11840 [WDK52314.1]
GT2+GTnc
  JH267_06700 [WDK55230.1]
GT4
  JH267_19380 [WDK53629.1]
  JH267_18695 [WDK53507.1]
  JH267_09175 [WDK55655.1]
  JH267_13095 [WDK52535.1]
  JH267_16855 [WDK53179.1]
  JH267_13100 [WDK52536.1]
  JH267_18715 [WDK53509.1]
  JH267_04650 [WDK54863.1]
GT5
  JH267_02575 (GlgA) [WDK54507.1]
GT9
  JH267_16695 [WDK53158.1]
GT19
  JH267_14770 (LpxB) [WDK52829.1]
GT20
  JH267_06435 (GgpS) [WDK56022.1]
  JH267_06190 (OtsA) [WDK55143.1]
GT25
  JH267_01545 [WDK54329.1]
GT26
  JH267_09200 [WDK55660.1]
GT28
  JH267_18080 (MurG) [WDK53398.1]
GT30
  JH267_04665 (WaaA) [WDK54866.1]
GT32
  JH267_09550 [WDK55720.1]
GT41
  JH267_17335 [WDK53267.1]
GT51
  JH267_05160 [WDK54955.1]
  JH267_06705 (MrcB) [WDK55231.1]
  JH267_16425 (PbpC) [WDK56183.1]
  JH267_07070 (MtgA) [WDK55293.1]
GT70
  JH267_09190 [WDK55658.1]
GT84+GH189+GH94
  JH267_11175 [WDK52200.1]
GT94
  JH267_09180 [WDK55656.1]
GT119
  JH267_18085 (FtsW) [WDK53399.1]
  JH267_04030 (RodA) [WDK54752.1]
GT121
  JH267_04655 [WDK54864.1]
  JH267_19630 [WDK53670.1]
GTnc
  JH267_03605 [WDK54680.1]
  JH267_04395 [WDK54817.1]
  JH267_13285 [WDK52572.1]
  JH267_18365 [WDK53448.1]
PL1
  JH267_07330 [WDK55336.1]
  JH267_18505 (fragment) [WDK56209.1]
  JH267_18510 [WDK53472.1]
  JH267_18515 [WDK53473.1]
PL3
  JH267_15510 [WDK52960.1]
PL10
  JH267_01120 (PelA) [WDK54256.1]
CE4
  JH267_01960 (PuuE) [WDK54400.1]
CE8
  JH267_10160 [WDK55832.1]
  JH267_01115 [WDK54255.1]
CE9
  JH267_04305 (NagA) [WDK54803.1]
CE11
  JH267_18050 [WDK53392.1]
CE12
  JH267_01320 [WDK54287.1]
  JH267_01260 [WDK55949.1]
CE20
  JH267_21505 [WDK54002.1]
  JH267_12725 [WDK52468.1]
CBM32
  JH267_10495 [WDK55891.1]
CBM48+GH13
  JH267_02605 (GlgX) [WDK54513.1]
  JH267_02580 [WDK54508.1]
  JH267_02585 (TreZ) [WDK54509.1]
  JH267_06045 (GlgX) [WDK55117.1]
  JH267_01215 (GlgB) [WDK54271.1]
CBM50
  JH267_19845 [WDK53709.1]
  JH267_19655 [WDK53675.1]
  JH267_12945 [WDK52506.1]